One subsystem of Photobacterium_phosphoreum_MAG_02_testmultiplegenomes (TheMEMOLab/SalmonMicrobialGenomeAtlas_SMGA), a genome-scale metabolic model of Photobacterium phosphoreum: 9 reactions and 7 genes.
The model file names no subsystems; reactions are grouped by the subsystem or pathway that their identifiers have in BiGG, VMH, KEGG or MetaCyc, so a group may be only a fragment of its pathway.

- Nicotinamide adenine dinucleotide phosphate + 5,6,7,8-Tetrahydrofolate <=> H+ + Nicotinamide adenine dinucleotide phosphate - reduced + 7,8-Dihydrofolate in the cytosol. 5 6 7 8 tetrahydrofolate NADP plus oxidoreductase (EC 1.5.1.3), encoded by Photobacterium_phosphoreum_MAG_02__testmultiplegenomes.RAST.CDS.3278.
- Nicotinamide adenine dinucleotide phosphate + 7,8-Dihydrofolate <=> H+ + Nicotinamide adenine dinucleotide phosphate - reduced + Folate in the cytosol. dihydrofolate NADP plus oxidoreductase (EC 1.5.1.3), encoded by Photobacterium_phosphoreum_MAG_02__testmultiplegenomes.RAST.CDS.3278.
- ATP + Formate + 5,6,7,8-Tetrahydrofolate => ADP + Phosphate + 10-Formyltetrahydrofolate in the cytosol. Formate tetrahydrofolate ligase ADP forming (EC 6.3.4.3), encoded by Photobacterium_phosphoreum_MAG_02__testmultiplegenomes.RAST.CDS.4720.
- H2O + 5,10-Methenyltetrahydrofolate <=> H+ + 10-Formyltetrahydrofolate in the cytosol. 5 10 Methenyltetrahydrofolate 5 hydrolase decyclizing (EC 3.5.4.9), encoded by Photobacterium_phosphoreum_MAG_02__testmultiplegenomes.RAST.CDS.1795.
- Nicotinamide adenine dinucleotide phosphate + 5-Methyltetrahydrofolate <=> H+ + Nicotinamide adenine dinucleotide phosphate - reduced + 5,10-Methylenetetrahydrofolate in the cytosol. 5 methyltetrahydrofolate NADP plus oxidoreductase (EC 1.5.1.20), encoded by Photobacterium_phosphoreum_MAG_02__testmultiplegenomes.RAST.CDS.2592.
- Nicotinamide adenine dinucleotide phosphate + 5,10-Methylenetetrahydrofolate <=> Nicotinamide adenine dinucleotide phosphate - reduced + 5,10-Methenyltetrahydrofolate in the cytosol. 5 10 methylenetetrahydrofolate NADP plus oxidoreductase (EC 1.5.1.5), encoded by Photobacterium_phosphoreum_MAG_02__testmultiplegenomes.RAST.CDS.1795.
- H2O + 5,10-Methenyltetrahydrofolate <=> H+ + 5-Formyltetrahydrofolate in the cytosol. S Aminomethyldihydrolipoylprotein 6S tetrahydrofolate aminomethyltransferase ammonia forming (EC 2.1.2.10), encoded by Photobacterium_phosphoreum_MAG_02__testmultiplegenomes.RAST.CDS.2085.
- ATP + 5-Formyltetrahydrofolate => ADP + Phosphate + 5,10-Methenyltetrahydrofolate in the cytosol. 5 Formyltetrahydrofolate cyclo ligase ADP forming (EC 6.3.3.2), encoded by Photobacterium_phosphoreum_MAG_02__testmultiplegenomes.RAST.CDS.1189.
- 2 H+ + 5,6,7,8-Tetrahydrofolate + N2-Formyl-N1-(5-phospho-D-ribosyl)glycinamide <=> H2O + 5,10-Methenyltetrahydrofolate + N1-(5-Phospho-D-ribosyl)glycinamide in the cytosol. R04326 (EC 2.1.2.2), encoded by Photobacterium_phosphoreum_MAG_02__testmultiplegenomes.RAST.CDS.1842.

Subsystem: One carbon pool by folate